Coenzyme A biosynthesis in Gimesia benthica

Class: Cofactor biosynthesis. Proteins placed by automatic annotation (unreviewed entries).

Sub-pathway: CoA from (R)-pantothenate
Step 1 of 5: pantothenate kinase (EC 2.7.1.33). Genes: coaX (F1728_11995, A0A6I6AEN1)
  (R)-pantothenate + ATP = (R)-4'-phosphopantothenate + ADP + H(+) [RHEA:16373]
Step 4 of 5: pantetheine-phosphate adenylyltransferase (EC 2.7.7.3). Genes: coaD (F1728_10435, A0A6I6AD72)
  (R)-4'-phosphopantetheine + ATP + H(+) = 3'-dephospho-CoA + diphosphate [RHEA:19801]
Step 5 of 5: dephospho-CoA kinase (EC 2.7.1.24). Genes: coaE (F1728_26255, A0A6I6ALZ6)
  3'-dephospho-CoA + ATP = ADP + CoA + H(+) [RHEA:18245]
